Ubiquinone biosynthesis in Sideroxydans lithotrophicus ES-1

Genome GCF_000025705.1 (Betaproteobacteria); 7 of 9 orthologous groups present.

- UbiA, 4-hydroxybenzoate polyprenyltransferase (COG0382; EC 2.5.1.39): SLIT_RS01520 (WP_041420719.1, 287 aa)
- UbiD, 3-polyprenyl-4-hydroxybenzoate decarboxylase catalytic subunit (COG0043; EC 4.1.1.98): SLIT_RS00905 (WP_013028322.1, 487 aa)
- UbiX, 3-polyprenyl-4-hydroxybenzoate decarboxylase partner subunit (COG0163; EC 2.5.1.129): SLIT_RS02135 (WP_013028569.1, 199 aa)
- UbiH, 2-polyprenyl-6-methoxyphenol hydroxylase (COG0654; EC 1.14.13.240): SLIT_RS00255 (WP_013028190.1, 386 aa), SLIT_RS01425 (WP_013028431.1, 384 aa)
- AarF, Probable protein kinase of UbiI (COG0661): SLIT_RS14845 (WP_013031097.1, 507 aa)
- UbiG, 2-polyprenyl-6-hydroxyphenol methylase (COG2227; EC 2.1.1.222): SLIT_RS01460 (WP_013028438.1, 211 aa), SLIT_RS10335 (WP_013030195.1, 231 aa), SLIT_RS14360 (WP_013030998.1, 328 aa)
- COQ7, Demethoxyubiquinone hydroxylase (COG2941; EC 1.14.99.60): SLIT_RS12365 (WP_013030597.1, 208 aa)
Not found in this genome: UbiC (COG3161), COQ4 (COG5031)
